Chromatin organisation > post-translational histone modification > histone lysine methylation > JmjC group histone demethylase activities > histone demethylase (PKDM9)
Zostera marina, MapMan bin assignment (PLAZA 5.0)

Identifier: 12.3.3.8.6
Parent bin: Chromatin organisation > post-translational histone modification > histone lysine methylation > JmjC group histone demethylase activities

Genes assigned to this bin (3):
- Zosma05g08180
- Zosma04g02340
- Zosma05g32170
